Organism: Maridesulfovibrio gilichinskyi. Proteins placed by automatic annotation (unreviewed entries).

Member: 6-carboxytetrahydropterin synthase (EC 4.1.2.50). Genes: SAMN06295933_3249 (A0A1X7EQB2)
  7,8-dihydroneopterin 3'-triphosphate + H2O = 6-carboxy-5,6,7,8-tetrahydropterin + triphosphate + acetaldehyde + 2 H(+) [RHEA:27966]

Pathway: 7-cyano-7-deazaguanine biosynthesis (purine metabolism) in Maridesulfovibrio gilichinskyi.
